L-proline biosynthesis in Syntrophothermus lipocalidus DSM 12680

Class: Amino-acid biosynthesis. Proteins placed by automatic annotation (unreviewed entries).

Sub-pathway: L-glutamate 5-semialdehyde from L-glutamate
Step 1 of 2: glutamate 5-kinase (EC 2.7.2.11). Genes: proB (Slip_0710, D7CLA5)
  L-glutamate + ATP = L-glutamyl 5-phosphate + ADP [RHEA:14877]
Step 2 of 2: glutamate-5-semialdehyde dehydrogenase (EC 1.2.1.41). Genes: proA (Slip_1685, D7CP08)
  L-glutamate 5-semialdehyde + phosphate + NADP(+) = L-glutamyl 5-phosphate + NADPH + H(+) [RHEA:19541]

Sub-pathway: L-proline from L-glutamate 5-semialdehyde
Step 1 of 1: pyrroline-5-carboxylate reductase (EC 1.5.1.2). Genes: proC (Slip_0820, D7CLL5)
  L-proline + NADP(+) = (S)-1-pyrroline-5-carboxylate + NADPH + 2 H(+) [RHEA:14109]
  L-proline + NAD(+) = (S)-1-pyrroline-5-carboxylate + NADH + 2 H(+) [RHEA:14105]
